Regulon: AT3G12130 targets
Species: Arabidopsis thaliana
Database: PlantRegMap
Family: C3H
Product: KH domain-containing protein / zinc finger (CCCH type) family protein
Method: promoter motif matches that lie in conserved elements or pass the FunTFBS conservation filter

Targets with a functional binding site (FunTFBS) (44):
AT2G44430, IQD23, AT3G44784, RAN1, IQD19, ALMT6, SCAB1, AT2G47870, AT3G25719, KUP6, AT5G09445, AT5G35200, ALG12, LIP1, AT4G14350, AGC1.5, AT1G46912, HMT2, AT3G25720, PWP2, AT3G10790, MAGO, AT5G27510, HUA2, AT1G66490,
AT4G28650, AT1G69420, PUM6, AT5G18610, AT1G15450, SHV3, AT1G51355, SRF1, AT4G23950, AT3G06390, AT3G28220, AT1G20795, AT1G54790, AT3G27027, OPT5, chr31, MAPKKK20, AT4G26470, JAZ3

Targets with a motif in a conserved element (192):
EMB2799, HDG7, RIC2, AT2G07599, TPS8, ATSBT5.2, SEC5B, AT5G65170, AT1G25570, AT4G02170, AT2G01210, AT5G44530, CDR1, AT2G30700, AT2G01275, AT1G03365, AT1G57040, AT5G67460, AT5G53480, AT1G57510, AT5G48690, AT1G68430, CKL6, CML11, ACBP1,
AT3G17640, AT1G15370, VPS41, AT4G16650, HP6, PAPP2C, EXPA8, AT3G55190, AT1G57490, AT3G25130, MYC3, AT4G35500, AT3G04860, VPS20.2, AT5G66050, AT3G59680, AT5G15790, AT4G37810, AT1G57450, AT4G34600, ATMG01040, AT2G19740, AT1G21610, PHT4;2, BAS1,
AT3G09035, AT5G52880, CLE25, AT4G14320, AT1G57480, AT3G07750, AT4G29070, FAS2, AT2G43090, VIIIA, AT1G80690, AT1G57000, AGP26, CDC48, AT1G56890, CID12, AT5G41380, AT4G37483, OBP2, AT4G08267, ARFB1A, MUTE, AT4G30830, AT1G57130, AT2G46780,
WRKY45, AT1G67025, AT1G57250, WRKY15, AT5G32597, AT1G09280, AT1G57240, AT5G48630, CRK2, AT3G54290, AT4G11020, YSL1, AT3G07190, AT4G31000, VHA-A, AT5G48800, PTAC6, AT1G57390, AT1G72720, AT5G11280, AT1G31772, AT1G56880, AT3G08600, AT5G57340, RVE1,
AT1G56820, KICP-02, PLDEPSILON, AT3G60328, AT5G22210, AT2G28315, AT3G07540, AT2G32487, AT1G75190, AT5G46610, AT5G53310, AT1G57030, AT1G08005, HAE, AT1G57460, AT4G32140, AT3G01300, GLB1, AT4G22770, AT1G56800, ATMG00370, AT5G41620, AT5G66440, ENODL15, BBX14,
AT4G32342, AT1G57010, AT5G43120, AT1G20065, AT2G47570, AT3G26040, AT2G31590, PRR3, SNF7.1, AT2G18680, AT1G56790, LBD2, AT5G09240, AT5G19473, cemA, AT4G31830, AT4G21215, AT3G19895, AT2G01370, AT1G57400, Hsp70-15, AT2G34310, JAZ10, AT5G01720, AT4G19050,
AT4G32330, AT1G08590, KRP6, AT3G26760, AT1G16680, AT1G69580, PUM18, AT3G60690, AT1G13195, BRM, EOL2, ACBP2, CYC3B, UMAMIT20, ATMG00380, AT3G04140, AT4G14330, AT1G20060, AT2G16240, AT1G22490, AT2G16385, AT3G15800, IQD13, XT2, AT3G49350,
AT4G00940, AT1G57280, AT2G29520, AT5G28150, AtIPCS3, AT1G57520, AT2G34450, SUO, AT1G56830, TPS7, WRKY31, AT5G53750, TPPB, AT1G57270, AT1G57120, XTR6, PRAF1
